# Terpenoid backbone biosynthesis - Microcystis panniformis
KEGG pathway mpk00900
Organism: Microcystis panniformis (Prokaryotes > Bacteria > Cyanobacteriota > Microcystis)
Genes are placed on KEGG's reference pathway by orthology. The organism may not use every step.
Class: Metabolism > Metabolism of terpenoids and polyketides

C5 isoprenoid biosynthesis, non-mevalonate pathway (module M00096, complete in this genome):
1. D-Glyceraldehyde 3-phosphate + Pyruvate <=> 1-Deoxy-D-xylulose 5-phosphate. Pyruvate + D-Glyceraldehyde 3-phosphate <=> 1-Deoxy-D-xylulose 5-phosphate + CO2 (R05636, EC 2.2.1.7). Catalysed by 1-deoxy-D-xylulose-5-phosphate synthase: VL20_2102.
2. 1-Deoxy-D-xylulose 5-phosphate => 2-C-Methyl-D-erythritol 4-phosphate. 2-C-Methyl-D-erythritol 4-phosphate + NADP+ <=> 1-Deoxy-D-xylulose 5-phosphate + NADPH + H+ (R05688, EC 1.1.1.267). Catalysed by 1-deoxy-D-xylulose-5-phosphate reductoisomerase: VL20_2977.
3. 2-C-Methyl-D-erythritol 4-phosphate => 4-(Cytidine 5'-diphospho)-2-C-methyl-D-erythritol. 2-C-Methyl-D-erythritol 4-phosphate + CTP <=> 4-(Cytidine 5'-diphospho)-2-C-methyl-D-erythritol + Diphosphate (R05633, EC 2.7.7.60). Catalysed by 2-C-methyl-D-erythritol 4-phosphate cytidylyltransferase: VL20_6034.
4. 4-(Cytidine 5'-diphospho)-2-C-methyl-D-erythritol => 2-Phospho-4-(cytidine 5'-diphospho)-2-C-methyl-D-erythritol. 4-(Cytidine 5'-diphospho)-2-C-methyl-D-erythritol + ATP <=> 2-Phospho-4-(cytidine 5'-diphospho)-2-C-methyl-D-erythritol + ADP (R05634, EC 2.7.1.148). Catalysed by 4-diphosphocytidyl-2-C-methyl-D-erythritol kinase: VL20_1335.
5. 2-Phospho-4-(cytidine 5'-diphospho)-2-C-methyl-D-erythritol => 2-C-Methyl-D-erythritol 2,4-cyclodiphosphate. 2-Phospho-4-(cytidine 5'-diphospho)-2-C-methyl-D-erythritol <=> 2-C-Methyl-D-erythritol 2,4-cyclodiphosphate + CMP (R05637, EC 4.6.1.12). Catalysed by 2-C-methyl-D-erythritol 2,4-cyclodiphosphate synthase: VL20_1736.
6. 2-C-Methyl-D-erythritol 2,4-cyclodiphosphate => 1-Hydroxy-2-methyl-2-butenyl 4-diphosphate. 2-C-Methyl-D-erythritol 2,4-cyclodiphosphate + 2 Reduced ferredoxin <=> 1-Hydroxy-2-methyl-2-butenyl 4-diphosphate + H2O + 2 Oxidized ferredoxin (R08689, EC 1.17.7.1). Catalysed by (E)-4-hydroxy-3-methylbut-2-enyl-diphosphate synthase: VL20_5199. Alternatively: 1-Hydroxy-2-methyl-2-butenyl 4-diphosphate + H2O + Oxidized flavodoxin <=> 2-C-Methyl-D-erythritol 2,4-cyclodiphosphate + Reduced flavodoxin (R10859, EC 1.17.7.3). Catalysed by (E)-4-hydroxy-3-methylbut-2-enyl-diphosphate synthase: VL20_5199.
7. 1-Hydroxy-2-methyl-2-butenyl 4-diphosphate => Isopentenyl diphosphate. 1-Hydroxy-2-methyl-2-butenyl 4-diphosphate + 2 Reduced ferredoxin + 2 H+ <=> Isopentenyl diphosphate + 2 Oxidized ferredoxin + H2O (R05884, EC 1.17.7.4). Catalysed by 4-hydroxy-3-methylbut-2-en-1-yl diphosphate reductase: VL20_4605.
8. Isopentenyl diphosphate <=> Dimethylallyl diphosphate (R01123, EC 5.3.3.2). Catalysed by isopentenyl-diphosphate Delta-isomerase: VL20_294.

C10-C20 isoprenoid biosynthesis, bacteria (module M00364, complete in this genome):
1. Dimethylallyl diphosphate + Isopentenyl diphosphate => Geranyl diphosphate. Dimethylallyl diphosphate + Isopentenyl diphosphate <=> Diphosphate + Geranyl diphosphate (R01658, EC 2.5.1.1). Catalysed by geranylgeranyl diphosphate synthase, type II: VL20_4150.
2. Geranyl diphosphate + Isopentenyl diphosphate => trans,trans-Farnesyl diphosphate. Geranyl diphosphate + Isopentenyl diphosphate <=> Diphosphate + trans,trans-Farnesyl diphosphate (R02003, EC 2.5.1.10). Catalysed by geranylgeranyl diphosphate synthase, type II: VL20_4150.
3. trans,trans-Farnesyl diphosphate + Isopentenyl diphosphate => Geranylgeranyl diphosphate. trans,trans-Farnesyl diphosphate + Isopentenyl diphosphate <=> Diphosphate + Geranylgeranyl diphosphate (R02061, EC 2.5.1.29). Catalysed by geranylgeranyl diphosphate synthase, type II: VL20_4150.

Further reactions:
* Acetyl-CoA <=> Acetoacetyl-CoA. 2 Acetyl-CoA <=> CoA + Acetoacetyl-CoA (R00238, EC 2.3.1.9). Catalysed by acetyl-CoA C-acetyltransferase: VL20_2952.
* trans-Anhydromevalonate 5-phosphate => Isopentenyl phosphate. trans-Anhydromevalonate 5-phosphate <=> Isopentenyl phosphate + CO2 (R12895, EC 4.1.1.126). Catalysed by flavin prenyltransferase: VL20_3444.
* 1-Hydroxy-2-methyl-2-butenyl 4-diphosphate => Dimethylallyl diphosphate. Dimethylallyl diphosphate + 2 Oxidized ferredoxin + H2O <=> 1-Hydroxy-2-methyl-2-butenyl 4-diphosphate + 2 Reduced ferredoxin + 2 H+ (R08210, EC 1.17.7.4). Catalysed by 4-hydroxy-3-methylbut-2-en-1-yl diphosphate reductase: VL20_4605.
* Geranyl diphosphate => all-trans-Nonaprenyl diphosphate. Geranyl diphosphate + 7 Isopentenyl diphosphate <=> all-trans-Nonaprenyl diphosphate + 7 Diphosphate (R09250, EC 2.5.1.84). Catalysed by all-trans-nonaprenyl-diphosphate synthase: VL20_2046.
* trans,trans-Farnesyl diphosphate => di-trans,poly-cis-Undecaprenyl diphosphate. trans,trans-Farnesyl diphosphate + 8 Isopentenyl diphosphate <=> di-trans,poly-cis-Undecaprenyl diphosphate + 8 Diphosphate (R06447, EC 2.5.1.31). Catalysed by undecaprenyl diphosphate synthase: VL20_4372.
* Geranylgeranyl diphosphate => Phytyl diphosphate. Geranylgeranyl diphosphate + 3 H+ + 3 NADPH <=> Phytyl diphosphate + 3 NADP+ (R02063, EC 1.3.1.83). Catalysed by geranylgeranyl diphosphate/geranylgeranyl-bacteriochlorophyllide a reductase: VL20_2943.
* Geranylgeranyl diphosphate => all-trans-Nonaprenyl diphosphate. Geranylgeranyl diphosphate + 5 Isopentenyl diphosphate <=> all-trans-Nonaprenyl diphosphate + 5 Diphosphate (R09251, EC 2.5.1.85). Catalysed by all-trans-nonaprenyl-diphosphate synthase: VL20_2046.

Modules complete in this genome:
* C10-C20 isoprenoid biosynthesis, bacteria (M00364)
* C5 isoprenoid biosynthesis, non-mevalonate pathway (M00096)
